# IL33
Organism: Callithrix jacchus

Receptors in cell-cell communication lists:
- IL1RAP: listed by ConnectomeDB2025; inferred from the human pair; PMID 19996325
- IL1RL1: listed by ConnectomeDB2025; inferred from the human pair; PMID 16286016, 19996325, 20926795, 29763370